Pathway: Nucleotide excision repair - Calonectris borealis (Cory's shearwater)
KEGG pathway cbor03420
Organism: Calonectris borealis (Cory's shearwater) (Eukaryotes > Animals > Birds > other Neoaves)
The steps and any description are KEGG's general ones. This genome's genes are matched to them by orthology.
Only part of this genome's gene assignments is listed here.
Class: Genetic Information Processing > Replication and repair

Genes:
CDK7 (142075586): (RefSeq) cyclin-dependent kinase 7 isoform X1 [K02202; EC 2.7.11.22, 2.7.11.23]
POLE (142090372): (RefSeq) DNA polymerase epsilon catalytic subunit A [K02324; EC 2.7.7.7]
POLE2 (142082570): (RefSeq) DNA polymerase epsilon subunit 2 [K02325; EC 2.7.7.7]
POLE3 (142091263): (RefSeq) DNA polymerase epsilon subunit 3 isoform X1 [K02326; EC 2.7.7.7]
POLD2 (142093433): (RefSeq) DNA polymerase delta subunit 2 [K02328]
POLR2A (142074440): (RefSeq) LOW QUALITY PROTEIN: DNA-directed RNA polymerase II subunit RPB1 [K03006; EC 2.7.7.6]
POLR2L (142088053): (RefSeq) DNA-directed RNA polymerases I, II, and III subunit RPABC5 [K03007]
POLR2J (142090664): (RefSeq) DNA-directed RNA polymerase II subunit RPB11-a [K03008]
POLR2K (142078601): (RefSeq) DNA-directed RNA polymerases I, II, and III subunit RPABC4 [K03009]
POLR2B (142082024): (RefSeq) DNA-directed RNA polymerase II subunit RPB2 isoform X1 [K03010; EC 2.7.7.6]
POLR2C (142087064): (RefSeq) DNA-directed RNA polymerase II subunit RPB3 isoform X1 [K03011]
POLR2D (142085759): (RefSeq) DNA-directed RNA polymerase II subunit RPB4 [K03012]
POLR2E (142093858): (RefSeq) DNA-directed RNA polymerases I, II, and III subunit RPABC1 [K03013]
POLR2F (142084653): (RefSeq) DNA-directed RNA polymerases I, II, and III subunit RPABC2 isoform X1 [K03014]
POLR2H (142085399): (RefSeq) DNA-directed RNA polymerases I, II, and III subunit RPABC3 isoform X1 [K03016]
POLR2I (142074094): (RefSeq) DNA-directed RNA polymerase II subunit RPB9 [K03017]
GTF2H1 (142088098): (RefSeq) general transcription factor IIH subunit 1 isoform X1 [K03141]
GTF2H3 (142090243): (RefSeq) general transcription factor IIH subunit 3 isoform X1 [K03143]
POLD3 (142077978): (RefSeq) DNA polymerase delta subunit 3 isoform X1 [K03504]
POLD4 (142088269): (RefSeq) DNA polymerase delta subunit 4 [K03505]
POLE4 (142093683): (RefSeq) DNA polymerase epsilon subunit 4 [K03506; EC 2.7.7.7]
RBX1 (142084123): (RefSeq) E3 ubiquitin-protein ligase RBX1 [K03868; EC 2.3.2.32]
PCNA (142093583): (RefSeq) proliferating cell nuclear antigen [K04802]
CCNH (142075471): (RefSeq) cyclin-H isoform X1 [K06634]
RPA1 (142090590): (RefSeq) replication protein A 70 kDa DNA-binding subunit isoform X1 [K07466]
DDB2 (142083105): (RefSeq) DNA damage-binding protein 2 isoform X1 [K10140]
ERCC8 (142075668): (RefSeq) DNA excision repair protein ERCC-8 isoform X1 [K10570]
CUL4A (142075475): (RefSeq) cullin-4A isoform X1 [K10609]
CUL4B (142087765): (RefSeq) cullin-4B isoform X1 [K10609]
DDB1 (142088296): (RefSeq) DNA damage-binding protein 1 isoform X1 [K10610]
RPA2 (142092970): (RefSeq) replication protein A 32 kDa subunit isoform X1 [K10739]
RPA3 (142079460): (RefSeq) replication protein A 14 kDa subunit isoform X1 [K10740]
RFC1 (142081792): (RefSeq) replication factor C subunit 1 isoform X1 [K10754]
RFC4 (142085408): (RefSeq) replication factor C subunit 4 isoform X1 [K10755]
RFC2 (142090693): (RefSeq) replication factor C subunit 2 isoform X1 [K10755]
RFC3 (142077737): (RefSeq) replication factor C subunit 3 isoform X1 [K10756]
RFC5 (142090016): (RefSeq) replication factor C subunit 5 [K10756]
XPC (142086185): (RefSeq) DNA repair protein complementing XP-C cells isoform X1 [K10838]
RAD23A (142073886): (RefSeq) UV excision repair protein RAD23 homolog A [K10839]
142074783: UV excision repair protein RAD23 homolog B-like [K10839]
RAD23B (142075480): (RefSeq) UV excision repair protein RAD23 homolog B isoform X1 [K10839]
142087845: centrin-2 [K10840]
142087903: uncharacterized protein LOC142087903 [K10840]
ERCC6 (142084241): (RefSeq) DNA excision repair protein ERCC-6 isoform X1 [K10841]
MNAT1 (142082642): (RefSeq) CDK-activating kinase assembly factor MAT1 isoform X1 [K10842]
ERCC3 (142083478): (RefSeq) general transcription and DNA repair factor IIH helicase/translocase subunit XPB isoform X1 [K10843; EC 5.6.2.4]
ERCC2 (142074047): (RefSeq) general transcription and DNA repair factor IIH helicase subunit XPD isoform X1 [K10844; EC 5.6.2.3]
GTF2H5 (142080523): (RefSeq) general transcription factor IIH subunit 5 [K10845]
ERCC5 (142075745): (RefSeq) DNA excision repair protein ERCC-5 isoform X1 [K10846]
XPA (142075293): (RefSeq) DNA repair protein complementing XP-A cells [K10847]
ERCC4 (142089453): (RefSeq) DNA repair endonuclease XPF [K10848; EC 3.1.-.-]
ERCC1 (142073988): (RefSeq) DNA excision repair protein ERCC-1 [K10849]
UVSSA (142081662): (RefSeq) UV-stimulated scaffold protein A isoform X1 [K23720]
